Glycolysis in Allocoleopsis franciscana PCC 7113

Class: Carbohydrate degradation. Proteins placed by automatic annotation (unreviewed entries).

Sub-pathway: D-glyceraldehyde 3-phosphate and glycerone phosphate from D-glucose
Step 2 of 4: glucose-6-phosphate isomerase (EC 5.3.1.9). Genes: pgi (Mic7113_3301, K9WF53)
  alpha-D-glucose 6-phosphate = beta-D-fructose 6-phosphate [RHEA:11816]
Step 3 of 4: 6-phosphofructokinase (EC 2.7.1.11). Genes: pfkA (Mic7113_3078, K9WEJ9), pfkA (Mic7113_5218, K9WKC6)
  beta-D-fructose 6-phosphate + ATP = beta-D-fructose 1,6-bisphosphate + ADP + H(+) [RHEA:16109]
Step 4 of 4: fructose-bisphosphate aldolase (EC 4.1.2.13). Genes: Mic7113_5523 (K9WNR3)
  beta-D-fructose 1,6-bisphosphate = D-glyceraldehyde 3-phosphate + dihydroxyacetone phosphate [RHEA:14729]

Sub-pathway: D-glyceraldehyde 3-phosphate from glycerone phosphate
Step 1 of 1: triose-phosphate isomerase (EC 5.3.1.1). Genes: tpiA (Mic7113_2188, K9WCN7)
  D-glyceraldehyde 3-phosphate = dihydroxyacetone phosphate [RHEA:18585]

Sub-pathway: pyruvate from D-glyceraldehyde 3-phosphate
Step 2 of 5: phosphoglycerate kinase (EC 2.7.2.3). Genes: pgk (Mic7113_4370, K9WKP5)
  (2R)-3-phosphoglycerate + ATP = (2R)-3-phospho-glyceroyl phosphate + ADP [RHEA:14801]
Step 3 of 5: phosphoglycerate mutase (2,3-diphosphoglycerate-dependent) (EC 5.4.2.11); phosphoglycerate mutase (2,3-diphosphoglycerate-independent) (EC 5.4.2.12). Genes: gpmI (Mic7113_0380, K9W9W1)
  (2R)-2-phosphoglycerate = (2R)-3-phosphoglycerate [RHEA:15901]
Step 4 of 5: phosphopyruvate hydratase (EC 4.2.1.11). Genes: eno (Mic7113_2275, K9WE79)
  (2R)-2-phosphoglycerate = phosphoenolpyruvate + H2O [RHEA:10164]
Step 5 of 5: pyruvate kinase (EC 2.7.1.40). Genes: Mic7113_2645 (K9WDW6), Mic7113_5595 (K9WNW3)
  pyruvate + ATP = phosphoenolpyruvate + ADP + H(+) [RHEA:18157]
